# Valine, leucine and isoleucine degradation - Oenococcus sp. UCMA 16435
KEGG pathway oen00280
Organism: Oenococcus sp. UCMA 16435 (Prokaryotes > Bacteria > Bacilli > Oenococcus)
The steps and any description are KEGG's general ones. This genome's genes are matched to them by orthology.
Class: Metabolism > Amino acid metabolism

Reactions:
- L-Leucine <=> 4-Methyl-2-oxopentanoate. L-Leucine + 2-Oxoglutarate <=> 4-Methyl-2-oxopentanoate + L-Glutamate (R01090, EC 2.6.1.42). Catalysed by branched-chain amino acid aminotransferase: DSM07_09380.
- Enzyme N6-(dihydrolipoyl)lysine => Enzyme N6-(lipoyl)lysine. Enzyme N6-(dihydrolipoyl)lysine + NAD+ <=> Enzyme N6-(lipoyl)lysine + NADH + H+ (R07618, EC 1.8.1.4). Catalysed by dihydrolipoyl dehydrogenase: lpdA (DSM07_07165).
- Acetyl-CoA <=> Acetoacetyl-CoA. 2 Acetyl-CoA <=> CoA + Acetoacetyl-CoA (R00238, EC 2.3.1.9). Catalysed by acetyl-CoA C-acetyltransferase: DSM07_08330.
- Acetyl-CoA + Acetoacetyl-CoA => (S)-3-Hydroxy-3-methylglutaryl-CoA. (S)-3-Hydroxy-3-methylglutaryl-CoA + CoA <=> Acetyl-CoA + H2O + Acetoacetyl-CoA (R01978, EC 2.3.3.10). Catalysed by hydroxymethylglutaryl-CoA synthase: DSM07_01060.
- L-Valine <=> 3-Methyl-2-oxobutanoic acid. L-Valine + 2-Oxoglutarate <=> 3-Methyl-2-oxobutanoic acid + L-Glutamate (R01214, EC 2.6.1.42). Catalysed by branched-chain amino acid aminotransferase: DSM07_09380.
- L-Isoleucine <=> (S)-3-Methyl-2-oxopentanoic acid. L-Isoleucine + 2-Oxoglutarate <=> (S)-3-Methyl-2-oxopentanoic acid + L-Glutamate (R02199, EC 2.6.1.42). Catalysed by branched-chain amino acid aminotransferase: DSM07_09380.
